Fructose and mannose metabolism in Bifidobacterium adolescentis ERR1203960
Subsystem of AGORA2 Bifidobacterium adolescentis ERR1203960, a genome-scale metabolic model of Bifidobacterium adolescentis ERR1203960, version 2.01. It holds 10 reactions and 8 genes.

1. D-Fructose 1-Phosphate D-Glyceraldehyde-3-Phosphate-Lyase (FBA2), EC 4.1.2.13
   D-Fructose 1-phosphate ⇌ Dihydroxyacetone phosphate + D-Glyceraldehyde  (cytosol)
   Genes: ERR1203960.contigs.RAST.CDS.830

2. L-fuculose 1-phosphate aldolase (FCLPA), EC 4.1.2.17
   L-Fuculose 1-phosphate ⇌ Dihydroxyacetone phosphate + (S)-lactaldehyde  (cytosol)

3. L-fucose isomerase (FCI), EC 5.3.1.25
   L-fucose ⇌ L-fuculose  (cytosol)

4. L-fuculokinase (FCLK), EC 2.7.1.51
   ATP + L-fuculose → ADP + L-Fuculose 1-phosphate + H+  (cytosol)

5. mannitol-1-phosphate 5-dehydrogenase (M1PD), EC 1.1.1.17
   D-Mannitol 1-phosphate + NAD+ ⇌ D-Fructose 6-phosphate + H+ + NADH  (cytosol)

6. D-Fructose-6-phosphate D-erythrose-4-phosphate-lyase (F6PE4PL), EC 4.1.2.22
   D-Fructose 6-phosphate + phosphate → Acetyl phosphate + D-Erythrose 4-phosphate + H2O  (cytosol)
   Genes: ERR1203960.contigs.RAST.CDS.1186

7. Alpha-galactosidase (EC 3.2.1.22) (MANA4)
   H2O + mannotriose (beta-1,4) ⇌ D-Galactose + Melibiose  (cytosol)
   Genes: ERR1203960.contigs.RAST.CDS.62 or ERR1203960.contigs.RAST.CDS.122 or ERR1203960.contigs.RAST.CDS.867

8. D-Sorbitol Dehydrogenase (D-Fructose Producing) (SBTD_D2), EC 1.1.1.14, 1.1.1.15
   NAD+ + D-glucitol → D-Fructose + H+ + NADH  (cytosol)
   Genes: ERR1203960.contigs.RAST.CDS.407

9. Hexokinase (D-Fructose:ATP) (HEX7), EC 2.7.1.1, 2.7.1.4
   ATP + D-Fructose → ADP + D-Fructose 6-phosphate + H+  (cytosol)
   Genes: ERR1203960.contigs.RAST.CDS.1706

10. xylose isomerase (XYLI2), EC 5.3.1.5
   D-glucose ⇌ D-Fructose  (cytosol)
   Genes: ERR1203960.contigs.RAST.CDS.516

Genes: ERR1203960.contigs.RAST.CDS.1186, ERR1203960.contigs.RAST.CDS.830, ERR1203960.contigs.RAST.CDS.1706, ERR1203960.contigs.RAST.CDS.62, ERR1203960.contigs.RAST.CDS.122, ERR1203960.contigs.RAST.CDS.867, ERR1203960.contigs.RAST.CDS.407, ERR1203960.contigs.RAST.CDS.516